A KEGG organism pathway
Organism: Parasphingopyxis algicola (Prokaryotes > Bacteria > Alphaproteobacteria > Parasphingopyxis)
Genes are placed on KEGG's reference pathway by orthology. The organism may not use every step.

Reactions
* L-Tyrosine => L-Tyrosyl-tRNA(Tyr). ATP + L-Tyrosine + tRNA(Tyr) <=> AMP + Diphosphate + L-Tyrosyl-tRNA(Tyr) (R02918, EC 6.1.1.1). Catalysed by tyrosyl-tRNA synthetase: HFP57_03790.
* L-Alanine => L-Alanyl-tRNA. ATP + L-Alanine + tRNA(Ala) <=> AMP + Diphosphate + L-Alanyl-tRNA (R03038, EC 6.1.1.7). Catalysed by alanyl-tRNA synthetase: alaS (HFP57_03260).
* L-Arginine => L-Arginyl-tRNA(Arg). ATP + L-Arginine + tRNA(Arg) <=> AMP + Diphosphate + L-Arginyl-tRNA(Arg) (R03646, EC 6.1.1.19). Catalysed by arginyl-tRNA synthetase: HFP57_15530.
* L-Asparaginyl-tRNA(Asn) => L-Aspartyl-tRNA(Asn). L-Asparaginyl-tRNA(Asn) + L-Glutamate + Orthophosphate + ADP <=> L-Aspartyl-tRNA(Asn) + L-Glutamine + ATP + H2O (R04212, EC 6.3.5.6). Catalysed by aspartyl-tRNA(Asn)/glutamyl-tRNA(Gln) amidotransferase subunit A: gatA (HFP57_01665); aspartyl-tRNA(Asn)/glutamyl-tRNA(Gln) amidotransferase subunit B: gatB (HFP57_01670); aspartyl-tRNA(Asn)/glutamyl-tRNA(Gln) amidotransferase subunit C: gatC (HFP57_01660).
* L-Cysteine => L-Cysteinyl-tRNA(Cys). ATP + L-Cysteine + tRNA(Cys) <=> AMP + Diphosphate + L-Cysteinyl-tRNA(Cys) (R03650, EC 6.1.1.16). Catalysed by cysteinyl-tRNA synthetase: HFP57_02325.
* Glutaminyl-tRNA => L-Glutamyl-tRNA(Gln). Glutaminyl-tRNA + L-Glutamate + Orthophosphate + ADP <=> L-Glutamyl-tRNA(Gln) + L-Glutamine + ATP + H2O (R03905, EC 6.3.5.7). Catalysed by aspartyl-tRNA(Asn)/glutamyl-tRNA(Gln) amidotransferase subunit A: gatA; aspartyl-tRNA(Asn)/glutamyl-tRNA(Gln) amidotransferase subunit B: gatB; aspartyl-tRNA(Asn)/glutamyl-tRNA(Gln) amidotransferase subunit C: gatC.
* Glycine => Glycyl-tRNA(Gly). ATP + Glycine + tRNA(Gly) <=> AMP + Diphosphate + Glycyl-tRNA(Gly) (R03654, EC 6.1.1.14). Catalysed by glycyl-tRNA synthetase alpha chain: HFP57_05410; glycyl-tRNA synthetase beta chain: HFP57_05405.
* L-Histidine => L-Histidyl-tRNA(His). ATP + L-Histidine + tRNA(His) <=> AMP + Diphosphate + L-Histidyl-tRNA(His) (R03655, EC 6.1.1.21). Catalysed by histidyl-tRNA synthetase: HFP57_10745.
* L-Isoleucine => L-Isoleucyl-tRNA(Ile). ATP + L-Isoleucine + tRNA(Ile) <=> AMP + Diphosphate + L-Isoleucyl-tRNA(Ile) (R03656, EC 6.1.1.5). Catalysed by isoleucyl-tRNA synthetase: HFP57_17160.
* L-Leucine => L-Leucyl-tRNA. ATP + L-Leucine + tRNA(Leu) <=> AMP + Diphosphate + L-Leucyl-tRNA (R03657, EC 6.1.1.4). Catalysed by leucyl-tRNA synthetase: HFP57_11900.
* L-Lysine => L-Lysyl-tRNA. ATP + L-Lysine + tRNA(Lys) <=> AMP + Diphosphate + L-Lysyl-tRNA (R03658, EC 6.1.1.6). Catalysed by lysyl-tRNA synthetase, class I: HFP57_09800.
* L-Methionine => L-Methionyl-tRNA. ATP + L-Methionine + tRNA(Met) <=> AMP + Diphosphate + L-Methionyl-tRNA (R03659, EC 6.1.1.10). Catalysed by methionyl-tRNA synthetase: HFP57_03400.
* L-Methionyl-tRNA + 10-Formyltetrahydrofolate <=> Tetrahydrofolate + N-Formylmethionyl-tRNA (R03940, EC 2.1.2.9). Catalysed by methionyl-tRNA formyltransferase: HFP57_03020.
* L-Phenylalanine => L-Phenylalanyl-tRNA(Phe). ATP + L-Phenylalanine + tRNA(Phe) <=> AMP + Diphosphate + L-Phenylalanyl-tRNA(Phe) (R03660, EC 6.1.1.20). Catalysed by phenylalanyl-tRNA synthetase alpha chain: pheS (HFP57_11635); phenylalanyl-tRNA synthetase beta chain: HFP57_11640.
* L-Proline => L-Prolyl-tRNA(Pro). ATP + L-Proline + tRNA(Pro) <=> AMP + Diphosphate + L-Prolyl-tRNA(Pro) (R03661, EC 6.1.1.15). Catalysed by prolyl-tRNA synthetase: HFP57_04420.
* L-Serine => L-Seryl-tRNA(Ser). ATP + L-Serine + tRNA(Ser) <=> AMP + Diphosphate + L-Seryl-tRNA(Ser) (R03662, EC 6.1.1.11). Catalysed by seryl-tRNA synthetase: serS (HFP57_01430).
* L-Threonine => L-Threonyl-tRNA(Thr). ATP + L-Threonine + tRNA(Thr) <=> AMP + Diphosphate + L-Threonyl-tRNA(Thr) (R03663, EC 6.1.1.3). Catalysed by threonyl-tRNA synthetase: thrS (HFP57_11450).
* L-Tryptophan => L-Tryptophanyl-tRNA(Trp). ATP + L-Tryptophan + tRNA(Trp) <=> AMP + Diphosphate + L-Tryptophanyl-tRNA(Trp) (R03664, EC 6.1.1.2). Catalysed by tryptophanyl-tRNA synthetase: trpS (HFP57_04890).
* L-Valine => L-Valyl-tRNA(Val). ATP + L-Valine + tRNA(Val) <=> AMP + Diphosphate + L-Valyl-tRNA(Val) (R03665, EC 6.1.1.9). Catalysed by valyl-tRNA synthetase: HFP57_02520.
* L-Aspartate => L-Aspartyl-tRNA(Asp). tRNA(Asp) + L-Aspartate + ATP <=> L-Aspartyl-tRNA(Asp) + Diphosphate + AMP (R05577, EC 6.1.1.12). Catalysed by aspartyl-tRNA synthetase: aspS (HFP57_03195).
* L-Glutamate => L-Glutamyl-tRNA(Glu). tRNA(Glu) + L-Glutamate + ATP <=> L-Glutamyl-tRNA(Glu) + Diphosphate + AMP (R05578, EC 6.1.1.17). Catalysed by glutamyl-tRNA synthetase: HFP57_04520, HFP57_11585.
* L-Serine => L-Seryl-tRNA(Sec). ATP + L-Serine + tRNA(Sec) <=> AMP + Diphosphate + L-Seryl-tRNA(Sec) (R08218, EC 6.1.1.11). Catalysed by seryl-tRNA synthetase: serS.

Other genes on the map
* HFP57_06210: tRNA-Ala [K14218]
* HFP57_10700: tRNA-Ala [K14218]
* HFP57_13060: tRNA-Ala [K14218]
* HFP57_01210: tRNA-Arg [K14219]
* HFP57_02545: tRNA-Arg [K14219]
* HFP57_07275: tRNA-Arg [K14219]
* HFP57_17545: tRNA-Arg [K14219]
* HFP57_03840: tRNA-Asn [K14220]
* HFP57_04735: tRNA-Asp [K14221]
* HFP57_02480: tRNA-Cys [K14222]
* HFP57_00130: tRNA-Gln [K14223]
* HFP57_17245: tRNA-Gln [K14223]
* HFP57_02195: tRNA-Glu [K14224]
* HFP57_08390: tRNA-Glu [K14224]
* HFP57_11975: tRNA-Gly [K14225]
* HFP57_16960: tRNA-Gly [K14225]
* HFP57_17870: tRNA-Gly [K14225]
* HFP57_02850: tRNA-His [K14226]
* HFP57_10705: tRNA-Ile [K14227]
* HFP57_02810: tRNA-Leu [K14228]
* HFP57_04740: tRNA-Leu [K14228]
* HFP57_06240: tRNA-Leu [K14228]
* HFP57_07860: tRNA-Leu [K14228]
* HFP57_11700: tRNA-Leu [K14228]
* HFP57_01515: tRNA-Lys [K14229]
* HFP57_05150: tRNA-Lys [K14229]
* HFP57_02925: tRNA-Met [K14230]
* HFP57_03540: tRNA-Ile [K14230]
* HFP57_10685: tRNA-Met [K14230]
* HFP57_10155: tRNA-Phe [K14231]
* HFP57_03535: tRNA-Pro [K14232]
* HFP57_09005: tRNA-Pro [K14232]
* HFP57_14585: tRNA-Pro [K14232]
* HFP57_03370: tRNA-Ser [K14233]
* HFP57_09285: tRNA-Ser [K14233]
* HFP57_13655: tRNA-Ser [K14233]
* HFP57_15790: tRNA-Ser [K14233]
* HFP57_06640: tRNA-Thr [K14234]
* HFP57_13765: tRNA-Thr [K14234]
* HFP57_13890: tRNA-Thr [K14234]
* HFP57_06535: tRNA-Trp [K14235]
* HFP57_16925: tRNA-Tyr [K14236]
* HFP57_00255: tRNA-Val [K14237]
* HFP57_00820: tRNA-Val [K14237]
* HFP57_02845: tRNA-Val [K14237]

This pathway is Aminoacyl-tRNA biosynthesis - Parasphingopyxis algicola.
KEGG pathway palg00970
Class: Genetic Information Processing > Translation
